A KEGG organism pathway
Organism: Bifidobacterium pseudolongum (Prokaryotes > Bacteria > Actinomycetota > Bifidobacterium)
Genes are placed on KEGG's reference pathway by orthology. The organism may not use every step.

[Reactions]
Digalactosylceramide => Galactosylceramide. Digalactosylceramide + H2O <=> Galactosylceramide + D-Galactose (R04019, EC 3.2.1.22). Catalysed by alpha-galactosidase: AH67_00735, AH67_08535, AH67_08185.
Glucosylceramide => N-Acylsphingosine. Glucosylceramide + H2O <=> D-Glucose + N-Acylsphingosine (R01498, EC 3.2.1.45). Catalysed by glucosylceramidase: AH67_03195.
Lactosylceramide => Glucosylceramide. Lactosylceramide + H2O <=> Glucosylceramide + D-Galactose (R03355, EC 3.2.1.23). Catalysed by beta-galactosidase: AH67_00965, AH67_01370, AH67_06455.
alpha-D-Galactosyl-(1->4)-beta-D-galactosyl-(1->4)-beta-D-glucosyl-(1<->1)-ceramide => Lactosylceramide. alpha-D-Galactosyl-(1->4)-beta-D-galactosyl-(1->4)-beta-D-glucosyl-(1<->1)-ceramide + H2O <=> D-Galactose + Lactosylceramide (R03618, EC 3.2.1.22). Catalysed by alpha-galactosidase: AH67_00735, AH67_08535, AH67_08185.
D-Glucosylsphingosine => Sphingosine. D-Glucosylsphingosine + H2O <=> D-Glucose + Sphingosine (R13178, EC 3.2.1.45). Catalysed by glucosylceramidase: AH67_03195.

The pathway described above: Sphingolipid metabolism - Bifidobacterium pseudolongum
KEGG pathway bpsp00600
Class: Metabolism > Lipid metabolism
